# D-Amino acid metabolism - Leptotrichia shahii
KEGG pathway lsz00470
Organism: Leptotrichia shahii (Prokaryotes > Bacteria > Fusobacteriota > Leptotrichia)
Projected from a reference pathway through KEGG orthologs, so not all of it need apply to this organism.
Class: Metabolism > Metabolism of other amino acids

Reactions:
- L-Alanine <=> D-Alanine (R00401, EC 5.1.1.1). Catalysed by alanine racemase: JCM16776_0434, JCM16776_0532.
- D-Alanine => D-Alanyl-D-alanine. ATP + 2 D-Alanine <=> ADP + Orthophosphate + D-Alanyl-D-alanine (R01150, EC 6.3.2.4). Catalysed by D-alanine-D-alanine ligase: ddl (JCM16776_0211).
- D-Glutamate => UDP-N-acetylmuramoyl-L-alanyl-D-glutamate. ATP + UDP-N-acetylmuramoyl-L-alanine + D-Glutamate <=> ADP + Orthophosphate + UDP-N-acetylmuramoyl-L-alanyl-D-glutamate (R02783, EC 6.3.2.9). Catalysed by UDP-N-acetylmuramoylalanine--D-glutamate ligase: JCM16776_1970.
- L-Glutamate <=> D-Glutamate (R00260, EC 5.1.1.3). Catalysed by glutamate racemase: JCM16776_1709.
- LL-2,6-Diaminoheptanedioate <=> meso-2,6-Diaminoheptanedioate (R02735, EC 5.1.1.7). Catalysed by diaminopimelate epimerase: JCM16776_1177.
- meso-2,6-Diaminoheptanedioate => L-Lysine. meso-2,6-Diaminoheptanedioate <=> L-Lysine + CO2 (R00451, EC 4.1.1.20). Catalysed by diaminopimelate decarboxylase: JCM16776_1180.
